Organism: Pontibacillus halophilus JSM 076056 = DSM 19796. Proteins placed by automatic annotation (unreviewed entries).

Sub-pathway: isopentenyl diphosphate from 1-deoxy-D-xylulose 5-phosphate
Step 1 of 6: 1-deoxy-D-xylulose-5-phosphate reductoisomerase (EC 1.1.1.267). Genes: dxr (N781_12040, A0A0A5GPQ2)
  2-C-methyl-D-erythritol 4-phosphate + NADP(+) = 1-deoxy-D-xylulose 5-phosphate + NADPH + H(+) [RHEA:13717]
Step 3 of 6: 4-(cytidine 5'-diphospho)-2-C-methyl-D-erythritol kinase (EC 2.7.1.148). Genes: ipk (N781_08560, A0A0A5I2L4)
  4-CDP-2-C-methyl-D-erythritol + ATP = 4-CDP-2-C-methyl-D-erythritol 2-phosphate + ADP + H(+) [RHEA:18437]
Step 4 of 6: 2-C-methyl-D-erythritol 2,4-cyclodiphosphate synthase (EC 4.6.1.12); 2-C-methyl-D-erythritol 4-phosphate cytidylyltransferase (EC 2.7.7.60). Genes: ispDF (N781_08080, A0A0A5I3K8)
  4-CDP-2-C-methyl-D-erythritol 2-phosphate = 2-C-methyl-D-erythritol 2,4-cyclic diphosphate + CMP [RHEA:23864]
  2-C-methyl-D-erythritol 4-phosphate + CTP + H(+) = 4-CDP-2-C-methyl-D-erythritol + diphosphate [RHEA:13429]
Step 5 of 6: (E)-4-hydroxy-3-methylbut-2-enyl-diphosphate synthase (flavodoxin) (EC 1.17.7.3). Genes: ispG (N781_13005, A0A0A5G917)
  (2E)-4-hydroxy-3-methylbut-2-enyl diphosphate + oxidized [flavodoxin] + H2O + 2 H(+) = 2-C-methyl-D-erythritol 2,4-cyclic diphosphate + reduced [flavodoxin] [RHEA:43604]
Step 6 of 6: 4-hydroxy-3-methylbut-2-enyl diphosphate reductase (EC 1.17.7.4). Genes: ispH (N781_11280, A0A0A5GR24)
  dimethylallyl diphosphate + 2 oxidized [2Fe-2S]-[ferredoxin] + H2O = (2E)-4-hydroxy-3-methylbut-2-enyl diphosphate + 2 reduced [2Fe-2S]-[ferredoxin] + 2 H(+) [RHEA:24825]
  isopentenyl diphosphate + 2 oxidized [2Fe-2S]-[ferredoxin] + H2O = (2E)-4-hydroxy-3-methylbut-2-enyl diphosphate + 2 reduced [2Fe-2S]-[ferredoxin] + 2 H(+) [RHEA:24488]

Pathway: isopentenyl diphosphate biosynthesis via DXP pathway (isoprenoid biosynthesis) in Pontibacillus halophilus JSM 076056 = DSM 19796.
